Photosynthesis > photophosphorylation > photosystem II > repair and reassembly cycle > assembly factor (MET1)
Davidia involucrata, MapMan bin assignment (PLAZA 5.0)

Identifier: 1.1.1.4.7
Parent bin: Photosynthesis > photophosphorylation > photosystem II > repair and reassembly cycle

Genes assigned to this bin (1):
- Dinv13479
